Organism: Sphingobium algorifonticola. Proteins placed by automatic annotation (unreviewed entries).

Other members. Genes: ENE74_11290 (A0A437J7Q4)

Pathway: UDP-alpha-D-xylose biosynthesis (nucleotide-sugar biosynthesis) in Sphingobium algorifonticola.
